Type X secretion system in Frigidibacter mobilis cai42

Genome GCF_001620265.1 (Alphaproteobacteria); 1 of 6 orthologous groups present.

- ZliS, Type X secretion system component, combines lysozyme-like N-acetylmuramidase GH108 and peptidoglycan hydrolase domains (COG3926): AKL17_RS08175 (WP_066812208.1, 204 aa)
Not found in this genome: ChiW (COG6077), ChiX (COG6078), ChiY (COG6079), ChiZ (COG6080), LydA (COG6081)
